Organism: Populus trichocarpa
Source: MapMan bin assignment (PLAZA 5.0)

Genes assigned to this bin (4):
- LOC18095375 (DEK domain-containing chromatin-associated protein 3)
- LOC18105862 (DEK domain-containing chromatin-associated protein 1)
- LOC7471874 (DEK domain-containing chromatin-associated protein 3)
- LOC18103817 (DEK domain-containing chromatin-associated protein 1)

MapMan bin: Chromatin organisation > chromatin structure > structure modulation > regulatory factor (DEK)
Identifier: 12.1.4.1
Parent bin: Chromatin organisation > chromatin structure > structure modulation
